Pyridoxal 5'-phosphate salvage in Agromyces tardus

Class: Cofactor metabolism. Proteins placed by automatic annotation (unreviewed entries).

Sub-pathway: pyridoxal 5'-phosphate from pyridoxine 5'-phosphate
Step 1 of 1: pyridoxal 5'-phosphate synthase (EC 1.4.3.5). Genes: pdxH (EDM22_15895, A0A3M8A386)
  pyridoxine 5'-phosphate + O2 = pyridoxal 5'-phosphate + H2O2 [RHEA:15149]
  pyridoxamine 5'-phosphate + O2 + H2O = pyridoxal 5'-phosphate + H2O2 + NH4(+) [RHEA:15817]
